Organism: Cucumis sativus
Source: MapMan bin assignment (MapMan store resource 536)

Genes assigned to this bin (1):
- csav3_3g009340

MapMan bin: RNA biosynthesis > RNA polymerase I-dependent transcription > transcription termination factor (TTF1)
Identifier: 15.2.6
Parent bin: RNA biosynthesis > RNA polymerase I-dependent transcription
